Pathway: Integrated stress response (ISR) signaling pathway - Mesoplasma coleopterae
KEGG pathway mcol04156
Organism: Mesoplasma coleopterae (Prokaryotes > Bacteria > Mycoplasmatota > Mesoplasma)
Projected from a reference pathway through KEGG orthologs, so not all of it need apply to this organism.
Only part of this genome's gene assignments is listed here.
Class: Cellular Processes > Cell growth and death

[Genes]
dnaK (MCOLE_v1c04320): molecular chaperone DnaK [K04043]
